# RNA processing > pre-RNA splicing > spliceosome-associated non-snRNP factor activities > splicing factor (RSZ32/33)

Organism: Zea mays
Source: MapMan bin assignment (MapMan store resource 537)

Genes assigned to this bin (4):
- LOC100276428 (uncharacterized LOC100276428)
- LOC103630048 (serine/arginine-rich splicing factor RS2Z33)
- LOC100382130 (uncharacterized LOC100382130)
- LOC100272956 (uncharacterized LOC100272956)

Identifier: 16.1.4.6
Parent bin: RNA processing > pre-RNA splicing > spliceosome-associated non-snRNP factor activities
